Organism: Bos taurus

Function
Cytokine that stimulates the growth and differentiation of hematopoietic precursor cells from various lineages, including granulocytes, macrophages, eosinophils and erythrocytes.

Enzyme or complex: Granulocyte-macrophage colony-stimulating factor (CSF2, UniProt P11052)